MapMan bin: Photosynthesis > photophosphorylation > photosystem II > photosynthetic acclimation > regulatory acetylation > lysine acetyltransferase (NSI)
Species: Trochodendron aralioides
Database: MapMan bin assignment (PLAZA 5.0)
Identifier: 1.1.1.5.2.1
Parent bin: Photosynthesis > photophosphorylation > photosystem II > photosynthetic acclimation > regulatory acetylation

Genes assigned to this bin (1):
- TAR633G0041
